MapMan bin: cell wall > degradation > pectate lyases and polygalacturonases
Species: Eucalyptus grandis
Database: MapMan bin assignment (MapMan 3, Phytozome 201)
Identifier: 10.6.3
Parent bin: cell wall > degradation

Genes assigned to this bin (100):
- EUGRSUZ_L03153
- LOC104437752 (BURP domain protein RD22)
- XM_030633502.1
- LOC104424616 (probable polygalacturonase)
- LOC104429337 (exopolygalacturonase)
- LOC104428895 (polygalacturonase)
- LOC104439871 (probable polygalacturonase At3g15720)
- LOC104427123 (exopolygalacturonase)
- LOC104456166 (polygalacturonase)
- LOC104415271 (polygalacturonase At1g48100)
- LOC104439872 (probable polygalacturonase At3g15720)
- LOC104427120 (exopolygalacturonase)
- LOC104433536 (polygalacturonase non-catalytic subunit AroGP2)
- LOC104420670 (probable polygalacturonase At1g80170)
- LOC104456167 (polygalacturonase)
- LOC104456058 (probable pectate lyase 8)
- LOC104415373 (probable polygalacturonase)
- LOC104433542 (polygalacturonase-1 non-catalytic subunit beta)
- LOC104421951 (polygalacturonase)
- LOC104453976 (pectate lyase)
- LOC104436241 (probable pectate lyase 4)
- LOC104418597 (polygalacturonase 1 beta-like protein 3)
- EUGRSUZ_C02253
- XM_030640817.1
- LOC104428896 (polygalacturonase)
- LOC104452584 (polygalacturonase)
- LOC104455648 (pectate lyase)
- EUGRSUZ_B03334
- LOC104414226 (polygalacturonase 1 beta-like protein 3)
- LOC104454145 (probable pectate lyase 5)
- LOC104454695 (exopolygalacturonase)
- LOC104436686 (probable polygalacturonase At1g80170)
- XM_030632022.1
- LOC104421846 (putative pectate lyase 21)
- LOC108957790 (polygalacturonase-1 non-catalytic subunit beta)
- LOC104416419 (exopolygalacturonase)
- LOC104416730 (polygalacturonase)
- EUGRSUZ_L03486
- XM_030632577.1
- LOC104414097 (rhamnogalacturonate lyase)
- LOC104427119 (exopolygalacturonase)
- LOC104426873 (probable pectate lyase 8)
- LOC104425475 (exopolygalacturonase)
- LOC104451303 (exopolygalacturonase)
- EUGRSUZ_H01886
- LOC104439586 (exopolygalacturonase)
- LOC104423442 (polygalacturonase)
- LOC104443984 (probable polygalacturonase)
- LOC104421782 (polygalacturonase)
- LOC104439367 (probable polygalacturonase At3g15720)
- LOC104418827 (BURP domain-containing protein BNM2A)
- XM_030624709.1
- LOC104442924 (probable rhamnogalacturonate lyase B)
- LOC104441654 (probable polygalacturonase)
- EUGRSUZ_B03340
- LOC104454686 (exopolygalacturonase)
- XM_030636822.1
- LOC104427121 (exopolygalacturonase)
- EUGRSUZ_H00895
- EUGRSUZ_F00633
- LOC104456165 (polygalacturonase)
- LOC104417881 (exopolygalacturonase)
- EUGRSUZ_L01551
- LOC104439588 (exopolygalacturonase)
- XM_030625778.1
- LOC104435630 (polygalacturonase non-catalytic subunit AroGP2)
- EUGRSUZ_L03464
- XM_030639951.1
- EUGRSUZ_L03719
- LOC104414384 (probable pectate lyase 1)
- LOC120290778 (polygalacturonase-1 non-catalytic subunit beta-like)
- LOC104434846 (exopolygalacturonase)
- EUGRSUZ_B01667
- EUGRSUZ_B03337
- EUGRSUZ_B01677
- EUGRSUZ_A01063
- LOC104448043 (probable rhamnogalacturonate lyase B)
- XM_030636994.1
- EUGRSUZ_L02033
- LOC104437348 (probable pectate lyase 5)
- LOC104443415 (probable polygalacturonase)
- LOC104418349 (rhamnogalacturonate lyase B)
- LOC104448038 (probable rhamnogalacturonate lyase B)
- LOC104416728 (polygalacturonase-like)
- LOC104430143 (polygalacturonase)
- LOC104439870 (probable polygalacturonase At3g15720)
- LOC104415382 (probable polygalacturonase)
- LOC104449452 (probable polygalacturonase At3g15720)
- EUGRSUZ_B03335
- LOC104451301 (exopolygalacturonase)
- LOC104448039 (rhamnogalacturonate lyase)
- LOC104417526 (exopolygalacturonase)
- LOC104449127 (pectate lyase)
- EUGRSUZ_L01371
- XM_030652150.1
- LOC104427122 (exopolygalacturonase)
- XM_030634067.1
- LOC104435637 (polygalacturonase non-catalytic subunit AroGP2)
- EUGRSUZ_H00251
- XM_030641668.1
